Organism: Pontibacter ummariensis. Proteins placed by automatic annotation (unreviewed entries).

Sub-pathway: (S)-tetrahydrodipicolinate from L-aspartate
Step 1 of 4: aspartate kinase (EC 2.7.2.4). Genes: SAMN06296052_10678 (A0A239EAR1), SAMN06296052_10850 (A0A239F9M7), SAMN06296052_12511 (A0A239K0I8)
  L-aspartate + ATP = 4-phospho-L-aspartate + ADP [RHEA:23776]
Step 1 of 4: aspartate kinase (EC 2.7.2.4); homoserine dehydrogenase (EC 1.1.1.3). Genes: SAMN06296052_10853 (A0A239F7I9), SAMN06296052_1611 (A0A239M1S6)
  L-aspartate + ATP = 4-phospho-L-aspartate + ADP [RHEA:23776]
  L-homoserine + NADP(+) = L-aspartate 4-semialdehyde + NADPH + H(+) [RHEA:15761]
  L-homoserine + NAD(+) = L-aspartate 4-semialdehyde + NADH + H(+) [RHEA:15757]
Step 2 of 4: aspartate-semialdehyde dehydrogenase (EC 1.2.1.11). Genes: asd (SAMN06296052_11377, A0A239HC55)
  L-aspartate 4-semialdehyde + phosphate + NADP(+) = 4-phospho-L-aspartate + NADPH + H(+) [RHEA:24284]
Step 3 of 4: 4-hydroxy-tetrahydrodipicolinate synthase (EC 4.3.3.7). Genes: dapA (SAMN06296052_10877, A0A239F992)
  L-aspartate 4-semialdehyde + pyruvate = (2S,4S)-4-hydroxy-2,3,4,5-tetrahydrodipicolinate + H2O + H(+) [RHEA:34171]

Sub-pathway: DL-2,6-diaminopimelate from LL-2,6-diaminopimelate
Step 1 of 1: diaminopimelate epimerase (EC 5.1.1.7). Genes: dapF (SAMN06296052_10179, A0A239B1S7)
  (2S,6S)-2,6-diaminopimelate = meso-2,6-diaminopimelate [RHEA:15393]

Sub-pathway: L-lysine from DL-2,6-diaminopimelate
Step 1 of 1: diaminopimelate decarboxylase (EC 4.1.1.20). Genes: lysA (SAMN06296052_12510, A0A239JZY0)
  meso-2,6-diaminopimelate + H(+) = L-lysine + CO2 [RHEA:15101]

Pathway: L-lysine biosynthesis via DAP pathway (amino-acid biosynthesis) in Pontibacter ummariensis.
